Organism: Erysiphe necator. Proteins placed by automatic annotation (unreviewed entries).

Member: acyl-CoA oxidase (EC 1.3.3.6). Genes: EV44_g4675 (A0A0B1P4L8)
  a 2,3-saturated acyl-CoA + O2 = a (2E)-enoyl-CoA + H2O2 [RHEA:38959]

Pathway: peroxisomal fatty acid beta-oxidation (lipid metabolism) in Erysiphe necator.
